Type IVB secretion/DNA transfer system in Acetoanaerobium sticklandii DSM 519

Genome GCF_000196455.1 (Clostridia); 1 of 7 orthologous groups present.

- DotG, Type IVB secretion/DNA transfer system protein DotG/IcmE, contains pentapeptide repeats (COG1357): CLOST_RS12495 (WP_013362675.1, 218 aa)
Not found in this genome: DotC (COG6034), DotD (COG6035), DotE (COG6036), DotF (COG6037), DotH (COG6038), DotN (COG6039)
